7,8-dihydroneopterin triphosphate biosynthesis in Exilibacterium tricleocarpae

Class: Cofactor biosynthesis. Proteins placed by automatic annotation (unreviewed entries).

Sub-pathway: 7,8-dihydroneopterin triphosphate from GTP
Step 1 of 1: GTP cyclohydrolase I (EC 3.5.4.16). Genes: folE (FKG94_25250, A0A545SRT6)
  GTP + H2O = 7,8-dihydroneopterin 3'-triphosphate + formate + H(+) [RHEA:17473]
